A KEGG organism pathway
Organism: Chitinophaga caeni (Prokaryotes > Bacteria > Bacteroidota > Chitinophaga)
The steps and any description are KEGG's general ones. This genome's genes are matched to them by orthology.

Reactions
  Daidzin => Daidzein. Daidzin + H2O <=> Daidzein + beta-D-Glucose (R13051, EC 3.2.1.21). Catalysed by beta-glucosidase: COR50_10570.
  Genistin => Genistein. Genistin + H2O <=> Genistein + beta-D-Glucose (R13052, EC 3.2.1.21). Catalysed by beta-glucosidase: COR50_10570.
  Rutin => Isoquercitrin. Rutin + H2O <=> Isoquercitrin + beta-L-Rhamnose (R13063, EC 3.2.1.40). Catalysed by alpha-L-rhamnosidase: COR50_11575.
  Isoquercitrin => Quercetin. Isoquercitrin + H2O <=> Quercetin + beta-D-Glucose (R13065, EC 3.2.1.21). Catalysed by beta-glucosidase: COR50_10570.
  Naringin => Naringenin 7-O-beta-D-glucoside. Naringin + H2O <=> Naringenin 7-O-beta-D-glucoside + beta-L-Rhamnose (R13064, EC 3.2.1.40). Catalysed by alpha-L-rhamnosidase: COR50_11575.
  Naringenin 7-O-beta-D-glucoside => Naringenin. Naringenin 7-O-beta-D-glucoside + H2O <=> Naringenin + beta-D-Glucose (R13081, EC 3.2.1.21). Catalysed by beta-glucosidase: COR50_10570.

This pathway is Degradation of flavonoids - Chitinophaga caeni.
KEGG pathway cbae00946
Class: Metabolism > Biosynthesis of other secondary metabolites

Flavonoids are polyphenolic compounds with the C6-C3-C6 skeleton structure. Natural flavonoids, including their O-glycoside and C-glycoside forms, are synthesized as plant secondary metabolites and thus ubiquitously found in foods of plant origin. Because of the potential health benefits of dietary flavonoids, there has been much interest in characterizing the involvement of gut microbiome and identifying key metabolites and their interactions. For example, equol metabolized from soy products is known to have estrogenic activity.
